Clusters of the STRING functional association network
Organism: Sorghum bicolor
Each line gives the genes, then the name.

A0A194YJW7, A0A194YK47, A0A194YPR3, A0A194YSY4, A0A1B6P5W7, A0A1B6P9P1, A0A1B6PAG8, A0A1B6PLS6, A0A1B6PP61, A0A1B6PRN3, A0A1B6PTD0, A0A1B6PTI3, A0A1B6QA92, A0A1B6QBJ1, A0A1B6QEB1, A0A1W0VWI4, A0A1W0W2A8, A0A1W0W4I2, A0A1Z5R9S1, A0A1Z5RIZ2, A0A1Z5RJC5, A0A1Z5RKE1, A0A1Z5RNS1, A0A1Z5S7M7, DK2, C5WUG8_SORBI, C5X426_SORBI, C5XBN4_SORBI, k2g, C5XDU1_SORBI, C5XEX6_SORBI, C5XHN6_SORBI, C5XK29_SORBI, C5XP11_SORBI, C5XSS6_SORBI, C5XUM8_SORBI, C5Y6F8_SORBI, C5YDX8_SORBI, C5YFT2_SORBI, C5YIJ8_SORBI, C5YJ17_SORBI, C5YKG8_SORBI, C5YMK0_SORBI, C5YXQ2_SORBI, k2b, C5YYR7_SORBI, C5Z527_SORBI, C5Z978_SORBI, S126P21.1, SB40L16.16, SB40L16.18, SB40L16.15, SB40L16.14, SB40L16.12, SB40L16.11, SB40L16.10 -> Mixed, incl. Histone deacetylation, and Endogenous sterols
A0A194YJW7, A0A194YK47, A0A194YPR3, A0A194YSY4, A0A1B6P5W7, A0A1B6P9P1, A0A1B6PAG8, A0A1B6PP61, A0A1B6PRN3, A0A1B6PTD0, A0A1B6PTI3, A0A1B6QBJ1, A0A1B6QEB1, A0A1W0W2A8, A0A1Z5R9S1, A0A1Z5RIZ2, A0A1Z5RJC5, A0A1Z5RKE1, A0A1Z5RNS1, A0A1Z5S7M7, DK2, C5WUG8_SORBI, C5XBN4_SORBI, k2g, C5XDU1_SORBI, C5XEX6_SORBI, C5XHN6_SORBI, C5XK29_SORBI, C5XP11_SORBI, C5XSS6_SORBI, C5XUM8_SORBI, C5Y6F8_SORBI, C5YDX8_SORBI, C5YFT2_SORBI, C5YIJ8_SORBI, C5YJ17_SORBI, C5YKG8_SORBI, C5YMK0_SORBI, C5YXQ2_SORBI, k2b, C5YYR7_SORBI, C5Z527_SORBI, C5Z978_SORBI, S126P21.1, SB40L16.16, SB40L16.18, SB40L16.15, SB40L16.14, SB40L16.12, SB40L16.11, SB40L16.10 -> Histone deacetylation, and Endogenous sterols
A0A194YJW7, A0A194YK47, A0A194YPR3, A0A194YSY4, A0A1B6P5W7, A0A1B6P9P1, A0A1B6PAG8, A0A1B6PP61, A0A1B6PRN3, A0A1B6PTD0, A0A1B6PTI3, A0A1B6QBJ1, A0A1B6QEB1, A0A1W0W2A8, A0A1Z5R9S1, A0A1Z5RIZ2, A0A1Z5RJC5, A0A1Z5RKE1, A0A1Z5RNS1, A0A1Z5S7M7, C5WUG8_SORBI, C5XBN4_SORBI, C5XDU1_SORBI, C5XEX6_SORBI, C5XHN6_SORBI, C5XK29_SORBI, C5XP11_SORBI, C5XUM8_SORBI, C5Y6F8_SORBI, C5YDX8_SORBI, C5YFT2_SORBI, C5YIJ8_SORBI, C5YJ17_SORBI, C5YKG8_SORBI, C5YXQ2_SORBI, C5Z527_SORBI, C5Z978_SORBI -> Histone deacetylation, and Endogenous sterols
A0A194YJW7, A0A194YK47, A0A194YPR3, A0A1B6P5W7, A0A1B6P9P1, A0A1B6PAG8, A0A1B6PRN3, A0A1B6PTI3, A0A1B6QBJ1, A0A1W0W2A8, A0A1Z5R9S1, A0A1Z5RIZ2, A0A1Z5RKE1, A0A1Z5RNS1, C5XBN4_SORBI, C5XDU1_SORBI, C5XEX6_SORBI, C5XHN6_SORBI, C5XK29_SORBI, C5XP11_SORBI, C5XUM8_SORBI, C5YFT2_SORBI, C5YJ17_SORBI, C5YKG8_SORBI, C5Z527_SORBI -> Histone deacetylation, and Pathogenesis-related homeodomain protein, PHD finger
A0A194YJW7, A0A194YPR3, A0A1B6P5W7, A0A1B6P9P1, A0A1B6PRN3, A0A1B6QBJ1, A0A1W0W2A8, A0A1Z5R9S1, A0A1Z5RIZ2, C5XBN4_SORBI, C5XDU1_SORBI, C5XEX6_SORBI, C5XHN6_SORBI, C5XK29_SORBI, C5XP11_SORBI, C5XUM8_SORBI, C5YFT2_SORBI, C5YJ17_SORBI, C5YKG8_SORBI, C5Z527_SORBI -> Histone deacetylase domain, and Paired amphipathic helix repeat
A0A194YJW7, A0A1B6P9P1, A0A1Z5R9S1, C5XEX6_SORBI, C5XK29_SORBI, C5XP11_SORBI, C5YFT2_SORBI -> Mixed, incl. Pathogenesis-related homeodomain protein, PHD finger, and Histone deacetylase
A0A1B6QMI3, A0A1W0VWV3, A0A1W0W072, A0A1Z5R610, A0A1Z5S9M6, A0A1Z5SAA0, C5WQX5_SORBI, C5Y3N7_SORBI, C5YGH8_SORBI, C5YZS0_SORBI -> Mixed, incl. Ribosomal_S19e, and Plectin/S10 domain
A0A1B6PRN3, A0A1B6QBJ1, A0A1W0W2A8, C5XDU1_SORBI, C5XHN6_SORBI, C5YKG8_SORBI -> Mixed, incl. Histone deacetylase class II, eukaryotic-type, and Protein myristoylation
A0A1B6QEB1, C5WUG8_SORBI, C5YIJ8_SORBI, C5YXQ2_SORBI, C5Z978_SORBI -> Domain of unknown function DUF1087, and Methyl-CpG binding domain
A0A1Z5S9M6, A0A1Z5SAA0, C5Y3N7_SORBI, C5YGH8_SORBI, C5YZS0_SORBI -> Mixed, incl. Plectin/S10 domain, and Ribosomal protein S26e
DK2, k2g, k2b, S126P21.1, SB40L16.16, SB40L16.18, SB40L16.15, SB40L16.14, SB40L16.11, SB40L16.10 -> Zein seed storage protein, and Gliadin/LMW glutenin
DK2, k2g, k2b, S126P21.1, SB40L16.15 -> Gliadin/LMW glutenin, and IgE binding
A0A1B6PK38, A0A1B6Q0S6, A0A1B6QBF6, A0A1W0W3C7, A0A1Z5RF97, A0A1Z5RL59, A0A1Z5S9R4, C5X153_SORBI, C5X7M2_SORBI, C5X863_SORBI, C5XMM2_SORBI -> Mixed, incl. Regulation of TP53 Activity through Acetylation, and ING family
A0A1B6QBF6, A0A1Z5S9R4, C5X153_SORBI, C5X7M2_SORBI, C5X863_SORBI, C5XMM2_SORBI -> Regulation of TP53 Activity through Acetylation, and ING family
A0A1B6PR58, A0A1B6Q9N6, A0A1B6QHE3, A0A1W0VRK1, C5WN10_SORBI, C5X263_SORBI, C5XRD3_SORBI, C5XRT8_SORBI, C5YN59_SORBI, C5YUR5_SORBI -> Mixed, incl. Glycosyl transferase family 41, and Microspherule protein 1
A0A1B6Q9N6, A0A1B6QHE3, C5XRT8_SORBI, C5YN59_SORBI, C5YUR5_SORBI -> Glycosyl transferase family 41, and Microspherule protein 1
A0A194YLE0, A0A194YPS5, A0A1B6PDV7, A0A1B6PIN4, A0A1B6Q0Z4, A0A1B6Q7W3, A0A1W0W7N7, A0A1Z5R7X3, A0A1Z5RI50, A0A1Z5RJJ9, A0A1Z5RQ06, A0A1Z5S4D8, C5WTZ6_SORBI, C5WU02_SORBI, C5WW01_SORBI, C5X101_SORBI, C5X227_SORBI, C5X2Y6_SORBI, C5X4W2_SORBI, C5X5E5_SORBI, C5XES2_SORBI, C5XFI9_SORBI, C5XGK2_SORBI, C5XP74_SORBI, C5XST8_SORBI, C5XTZ4_SORBI, C5XVR6_SORBI, C5Y2F3_SORBI, C5Y9V9_SORBI, C5YAU2_SORBI, C5YBG0_SORBI, C5YJ42_SORBI, C5YMN0_SORBI, C5Z0Z9_SORBI -> Mixed, incl. Zinc finger, TAZ-type, and Nuclear Receptor transcription pathway
A0A194YLE0, A0A194YPS5, A0A1B6PDV7, A0A1B6PIN4, A0A1B6Q0Z4, A0A1B6Q7W3, A0A1W0W7N7, A0A1Z5RI50, A0A1Z5RJJ9, A0A1Z5S4D8, C5WTZ6_SORBI, C5WU02_SORBI, C5WW01_SORBI, C5X101_SORBI, C5X227_SORBI, C5X2Y6_SORBI, C5X4W2_SORBI, C5X5E5_SORBI, C5XES2_SORBI, C5XP74_SORBI, C5XST8_SORBI, C5XTZ4_SORBI, C5XVR6_SORBI, C5Y2F3_SORBI, C5Y9V9_SORBI, C5YAU2_SORBI, C5YBG0_SORBI, C5YMN0_SORBI, C5Z0Z9_SORBI -> Mixed, incl. Transcription factor AIG1-like, and Zinc finger, TAZ-type
A0A194YPS5, A0A1B6Q0Z4, A0A1B6Q7W3, A0A1W0W7N7, A0A1Z5S4D8, C5WTZ6_SORBI, C5WU02_SORBI, C5WW01_SORBI, C5X101_SORBI, C5X227_SORBI, C5X2Y6_SORBI, C5X4W2_SORBI, C5X5E5_SORBI, C5XES2_SORBI, C5XP74_SORBI, C5XST8_SORBI, C5XVR6_SORBI, C5Y2F3_SORBI, C5Y9V9_SORBI, C5YAU2_SORBI, C5YBG0_SORBI, C5YMN0_SORBI, C5Z0Z9_SORBI -> Mixed, incl. Transcription factor AIG1-like, and Nuclear Receptor transcription pathway
A0A1Z5S4D8, C5WTZ6_SORBI, C5WU02_SORBI, C5X101_SORBI, C5X227_SORBI, C5X2Y6_SORBI, C5X4W2_SORBI, C5XES2_SORBI, C5XP74_SORBI, C5XVR6_SORBI, C5Y9V9_SORBI, C5YMN0_SORBI, C5Z0Z9_SORBI -> Nuclear Receptor transcription pathway, and Transcription factor AIG1-like
C5WTZ6_SORBI, C5WU02_SORBI, C5X4W2_SORBI, C5XP74_SORBI, C5Y9V9_SORBI, C5YMN0_SORBI -> Nuclear Receptor transcription pathway, and Transcription factor AIG1-like
